AGORA2 Enterococcus faecalis ERR1203921: Pyruvate metabolism
Organism: Enterococcus faecalis ERR1203921
17 reactions and 22 genes.

reaction | equation | compartment | EC | gene rule | PMID
acetaldehyde dehydrogenase (acetylating) | Acetaldehyde + CoA + NAD+ <=> Acetyl-CoA + H+ + NADH | cytosol | 1.2.1.10 | ERR1203921.contigs.RAST.CDS.2121 or ERR1203921.contigs.RAST.CDS.474 | -
Acetyl-CoA:carbon-dioxide ligase (ADP-forming) | Acetyl-CoA + Carboxybiotin-carboxyl-carrier protein => Holocarboxylase (biotin covalent bound to Lys residue of apoC) + Malonyl-CoA | cytosol | 6.4.1.2 | ERR1203921.contigs.RAST.CDS.999 and ERR1203921.contigs.RAST.CDS.998 | -
Pyruvate-flavodoxin oxidoreductase (EC 1.2.7.-) | Acetyl-CoA + CO2 + Reduced ferredoxin <=> CoA + Oxidized ferredoxin + H+ + Pyruvate | cytosol | 1.2.7.1 | ERR1203921.contigs.RAST.CDS.2718 or ERR1203921.contigs.RAST.CDS.1501 | -
pyruvate formate lyase | CoA + Pyruvate => Acetyl-CoA + Formate | cytosol | 2.3.1.54 | ERR1203921.contigs.RAST.CDS.2110 or ERR1203921.contigs.RAST.CDS.2109 | -
phosphotransacetylase | Acetyl-CoA + phosphate <=> Acetyl phosphate + CoA | cytosol | 2.3.1.8 | ERR1203921.contigs.RAST.CDS.2181 | -
acetate kinase | Acetate + ATP <=> Acetyl phosphate + ADP | cytosol | 2.7.2.1 | ERR1203921.contigs.RAST.CDS.2820 | -
alcohol dehydrogenase (glycerol) | D-Glyceraldehyde + H+ + NADH <=> Glycerol + NAD+ | cytosol | 1.1.1.1 | ERR1203921.contigs.RAST.CDS.474 or ERR1203921.contigs.RAST.CDS.2130 | -
alcohol dehydrogenase (butanol) | butanol + NAD+ <=> Butanal + H+ + NADH | cytosol | 1.1.1.- | ERR1203921.contigs.RAST.CDS.1917 and unknown gene | -
Dihydroxyacetone phosphotransferase | glycerone + Phosphoenolpyruvate => Dihydroxyacetone phosphate + Pyruvate | cytosol | 2.7.1.121 | ERR1203921.contigs.RAST.CDS.1781 or ERR1203921.contigs.RAST.CDS.1781 or ERR1203921.contigs.RAST.CDS.1779 or ERR1203921.contigs.RAST.CDS.1780 | -
Methylglyoxal Synthase | Dihydroxyacetone phosphate => methylglyoxal + phosphate | cytosol | 4.2.3.3 | ERR1203921.contigs.RAST.CDS.2191 | -
Lactoylglutathione Lyase | Reduced glutathione + methylglyoxal => (R)-S-lactoylglutathionate(1-) | cytosol | 4.4.1.5 | ERR1203921.contigs.RAST.CDS.1426 | -
Hydroxyacylglutathione Hydrolase | H2O + (R)-S-lactoylglutathionate(1-) => Reduced glutathione + H+ + D-lactate | cytosol | 3.1.2.6 | ERR1203921.contigs.RAST.CDS.1578 | -
Lactaldehyde Dehydrogenase | H2O + (S)-lactaldehyde + NAD+ => 2 H+ + L-lactate + NADH | cytosol | 1.2.1.22 | ERR1203921.contigs.RAST.CDS.1860 | -
L-Lactate dehydrogenase, irreversible | 2 Ferricytochrome c + L-lactate => 2 Ferrocytochrome C + 2 H+ + Pyruvate | cytosol | - | ERR1203921.contigs.RAST.CDS.1859 or ERR1203921.contigs.RAST.CDS.958 | -
L-Lactate dehydrogenase (ubiquinone) | L-lactate + Ubiquinone-8 => Pyruvate + Ubiquinol-8 | cytosol | 1.1.2.3 | ERR1203921.contigs.RAST.CDS.1859 or ERR1203921.contigs.RAST.CDS.958 | -
L-Lactate dehydrogenase (menaquinone) | L-lactate + Menaquinone 8 => Menaquinol 8 + Pyruvate | cytosol | 1.1.2.3 | ERR1203921.contigs.RAST.CDS.1859 or ERR1203921.contigs.RAST.CDS.958 | -
Malic Enzyme (NADP) | L-malate + NADP+ => CO2 + NADPH + Pyruvate | cytosol | 1.1.1.40 | ERR1203921.contigs.RAST.CDS.1365 | -